EMBL GEMs Cellulophaga lytica DSM 7489: Methylglyoxal Metabolism
Organism: Cellulophaga lytica DSM 7489
3 reactions and 2 genes.
The model file names no subsystems; reactions are grouped by the subsystem or pathway that their identifiers have in BiGG, VMH, KEGG or MetaCyc, so a group may be only a fragment of its pathway.

- H2O + (R)-S-Lactoylglutathione → Reduced glutathione + H+ + D-Lactate in the cytosol. Hydroxyacylglutathione hydrolase (EC 3.1.2.6), encoded by CELLY_RS16405.
- Dihydroxyacetone phosphate → Methylglyoxal + Phosphate in the cytosol. Methylglyoxal synthase (EC 4.2.3.3), spontaneous (no gene).
- H+ + Methylglyoxal + NADPH → Acetol + NADP+ in the cytosol. Aldose reductase (methylglyoxal) (EC 1.1.1.-), encoded by CELLY_RS05730.